# Nutrient uptake > nitrogen assimilation > glutamate deamination

Organism: Sequoiadendron giganteum
Source: MapMan bin assignment (PLAZA 5.0)

Nutrient uptake > nitrogen assimilation > glutamate deamination > glutamate dehydrogenase (3):
SEGI_14715, SEGI_11676, SEGI_41245

Identifier: 25.1.5
Parent bin: Nutrient uptake > nitrogen assimilation
Child terms with annotated genes: Nutrient uptake > nitrogen assimilation > glutamate deamination > glutamate dehydrogenase (3)
